# TGF-beta signaling pathway - Watersipora subatra (red ripple bryozoan)
KEGG pathway wsb04350
Organism: Watersipora subatra (red ripple bryozoan) (Eukaryotes > Animals > other Protostomes > Bryozoa)
The steps and any description are KEGG's general ones. This genome's genes are matched to them by orthology.
Only part of this genome's gene assignments is listed here.
Class: Environmental Information Processing > Signal transduction

The transforming growth factor-beta (TGF-beta) family members, which include TGF-betas, activins and bone morphogenetic proteins (BMPs), are structurally related secreted cytokines found in species ranging from worms and insects to mammals. A wide spectrum of cellular functions such as proliferation, apoptosis, differentiation and migration are regulated by TGF-beta family members. TGF-beta family member binds to the Type II receptor and recruits Type I, whereby Type II receptor phosphorylates and activates Type I. The Type I receptor, in turn, phosphorylates receptor-activated Smads ( R-Smads: Smad1, Smad2, Smad3, Smad5, and Smad8). Once phosphorylated, R-Smads associate with the co-mediator Smad, Smad4, and the heteromeric complex then translocates into the nucleus. In the nucleus, Smad complexes activate specific genes through cooperative interactions with other DNA-binding and coactivator (or co-repressor) proteins.

Genes:
* 137389544: S-phase kinase-associated protein 1 [K03094]
* 137391718: cullin 1 [K03347]
* 137401508: E3 ubiquitin-protein ligase RBX1 [K03868; EC 2.3.2.32]
* 137393741: mitogen-activated protein kinase 1/3 [K04371; EC 2.7.11.24]
* 137393618: serine/threonine-protein phosphatase 2A catalytic subunit [K04382; EC 3.1.3.16]
* 137387425: Ras homolog gene family, member A [K04513]
* 137385273: histone deacetylase 1/2 [K06067; EC 3.5.1.98]
